Gut microbiome atlas model msp_0717: Amino sugar and nucleotide sugar metabolism
Organism: unclassified Ruminococcus (metagenomic species pangenome msp_0717)
10 reactions.
The model file names no subsystems; reactions are grouped by the subsystem or pathway that their identifiers have in BiGG, VMH, KEGG or MetaCyc, so a group may be only a fragment of its pathway.

- H2O + Chitobiose -> 2 N-Acetyl-D-glucosamine in the cytosol. Hexosaminidase (EC 3.2.1.52), no gene assigned.
- D-Glucosamine1-phosphate <-> D-Glucosamine phosphate in the cytosol. D-Glucosamine 1-phosphate 1,6-phosphomutase (EC 5.4.2.10, 5.4.2.2), no gene assigned.
- Acetyl-CoA + D-Glucosamine1-phosphate -> CoA + H+ + N-Acetyl-D-glucosamine1-phosphate in the cytosol. Acetyl-CoA:D-glucosamine-1-phosphate N-acetyltransferase (EC 2.3.1.157, 2.3.1.4), no gene assigned.
- UTP + N-Acetyl-D-glucosamine1-phosphate <-> PPi + UDP-N-acetylglucosamine in the cytosol. UTP:N-acetyl-alpha-D-glucosamine-1-phosphate uridylyltransferase (EC 2.7.7.23), no gene assigned.
- UDP-N-acetylglucosamine + Phosphoenolpyruvate <-> Phosphate + H+ + UDP-N-acetylglucosamine enolpyruvate in the cytosol. Phosphoenolpyruvate:UDP-N-acetyl-D-glucosamine (EC 2.5.1.7), no gene assigned.
- NADH + H+ + UDP-N-acetylglucosamine enolpyruvate -> NAD + UDP-MurNAc in the cytosol. UDP-N-acetylmuramate:NADP+ oxidoreductase (EC 1.1.1.158), no gene assigned.
- NADPH + H+ + UDP-N-acetylglucosamine enolpyruvate -> NADP + UDP-MurNAc in the cytosol. UDP-N-acetylmuramate:NADP+ oxidoreductase (EC 1.1.1.158), no gene assigned.
- N-Acetylmuramate + Protein N-pros-phosphohistidine <-> Protein histidine + MurNAc 6-phosphate in the cytosol. Protein-N(pai)-phosphohistidine:sugar N(pai)-phosphotransferase (EC 2.7.1.69), no gene assigned.
- H2O + MurNAc 6-phosphate -> D-Lactate + N-Acetyl-D-glucosamine 6-phosphate in the cytosol. N-acetylmuramate 6-phosphate hydrolase (EC 4.2.1.126), no gene assigned.
- H2O + N-Acetyl-D-glucosamine 6-phosphate -> Acetate + D-Glucosamine phosphate in the cytosol. N-Acetyl-D-glucosamine-6-phosphate amidohydrolase (EC 3.5.1.25), no gene assigned.